Pathway: Base excision repair - Flammeovirga yaeyamensis
KEGG pathway fya03410
Organism: Flammeovirga yaeyamensis (Prokaryotes > Bacteria > Bacteroidota > Flammeovirga)
Derived from the reference map by orthology, which does not show that the pathway is active here.
Class: Genetic Information Processing > Replication and repair

[Genes]
* nth (KMW28_03315): endonuclease III [K10773; EC 3.2.2.-, 4.2.99.18]
* KMW28_12680: hypothetical protein [K03648; EC 3.2.2.27]
* ung (KMW28_14560): uracil-DNA glycosylase [K03648; EC 3.2.2.27]
* mutY (KMW28_00780): A/G-specific adenine glycosylase [K03575; EC 3.2.2.31]
* KMW28_13395: hypothetical protein [K01247; EC 3.2.2.21]
* KMW28_21370: hypothetical protein [K01247; EC 3.2.2.21]
* xth (KMW28_00425): exodeoxyribonuclease III [K01142; EC 3.1.11.2]
* polA (KMW28_08725): DNA polymerase I [K02335; EC 2.7.7.7]
* recJ (KMW28_03950): single-stranded-DNA-specific exonuclease RecJ [K07462; EC 3.1.-.-]
* ligA (KMW28_10565): NAD-dependent DNA ligase LigA [K01972; EC 6.5.1.2]
